L-histidine degradation II

Organism: Rhodobacter sphaeroides 2.4.1
Source: GCF_000012905Cyc 28.1 (computationally predicted pathway/genome database)

Steps:
1. L-histidine => ammonium + urocanate (EC 4.3.1.3; HISTIDINE-AMMONIA-LYASE-RXN)
   enzyme: histidine ammonia-lyase, encoded by hutH (RSP_2935), hutH (RSP_3574)
2. urocanate + H2O => 4-imidazolone-5-propanoate (EC 4.2.1.49; UROCANATE-HYDRATASE-RXN)
   enzyme: urocanate hydratase, encoded by hutU (RSP_2936)
3. 4-imidazolone-5-propanoate + H2O => N-formimino-L-glutamate (EC 3.5.2.7; IMIDAZOLONEPROPIONASE-RXN)
   enzyme: imidazolonepropionase, encoded by hutI (RSP_2934)
4. H2O + N-formimino-L-glutamate => ammonium + N-formyl-L-glutamate (EC 3.5.3.13; FORMIMINOGLUTAMATE-DEIMINASE-RXN)
   enzyme: Formiminoglutamate deiminase, encoded by hutF (RSP_2933)
5. N-formyl-L-glutamate + H2O => L-glutamate + formate (EC 3.5.1.68; N-FORMYLGLUTAMATE-DEFORMYLASE-RXN)
   enzyme: N-formylglutamate amidohydrolase, encoded by RSP_1399
   enzyme: putative N-formylglutamate amidohydrolase, encoded by RSP_1767, RSP_2323

Genes (7): hutH, hutU, hutI, hutF, RSP_1399, RSP_1767, RSP_2323

Identifier: PWY-5028
Pathway class: L-histidine Degradation
Evidence: computational
